AMP biosynthesis via salvage pathway in Pangasianodon hypophthalmus

Class: Purine metabolism. Proteins placed by automatic annotation (unreviewed entries).

Sub-pathway: AMP from adenosine
Step 1 of 1: adenosine kinase (EC 2.7.1.20). Genes: PHYPO_G00039350 (A0A5N5MNA5), PHYPO_G00177930 (A0A5N5PPS3)
  adenosine + ATP = AMP + ADP + H(+) [RHEA:20824]
